Adenosylcobalamin biosynthesis in Flagellimonas zhangzhouensis

Class: Cofactor biosynthesis. Proteins placed by automatic annotation (unreviewed entries).

Sub-pathway: adenosylcobalamin from cob(II)yrinate a,c-diamide
Step 2 of 7: corrinoid adenosyltransferase (EC 2.5.1.17). Genes: SAMN04487892_0436 (A0A1H2R0N3)
  2 cob(II)yrinate a,c diamide + reduced [electron-transfer flavoprotein] + 2 ATP = 2 adenosylcob(III)yrinate a,c-diamide + 2 triphosphate + oxidized [electron-transfer flavoprotein] + 3 H(+) [RHEA:11528]
  2 cob(II)alamin + reduced [electron-transfer flavoprotein] + 2 ATP = 2 adenosylcob(III)alamin + 2 triphosphate + oxidized [electron-transfer flavoprotein] + 3 H(+) [RHEA:28671]
